Organism: Methylomonas lenta. Proteins placed by automatic annotation (unreviewed entries).

Sub-pathway: D-alanine from L-alanine
Step 1 of 1: alanine racemase (EC 5.1.1.1). Genes: alr (A1359_10900, A0A177NA13)
  L-alanine = D-alanine [RHEA:20249]

Pathway: D-alanine biosynthesis (amino-acid biosynthesis) in Methylomonas lenta.
